Organism: Catenaria anguillulae PL171. Proteins placed by automatic annotation (unreviewed entries).

Sub-pathway: L-cysteine from L-homocysteine and L-serine
Step 1 of 2: cystathionine beta-synthase (EC 4.2.1.22). Genes: BCR44DRAFT_127918 (A0A1Y2HB45)
  L-homocysteine + L-serine = L,L-cystathionine + H2O [RHEA:10112]

Pathway: L-cysteine biosynthesis (amino-acid biosynthesis) in Catenaria anguillulae PL171.
